Glycerolipid metabolism - Mycolicibacterium neoaurum NRRL B-3805
KEGG pathway myn00561
Organism: Mycolicibacterium neoaurum NRRL B-3805 (Prokaryotes > Bacteria > Actinomycetota > Mycolicibacterium)
Genes are placed on KEGG's reference pathway by orthology. The organism may not use every step.
Class: Metabolism > Lipid metabolism

[Reactions]
- sn-Glycerol 3-phosphate => 1-Acyl-sn-glycerol 3-phosphate. sn-Glycerol 3-phosphate + Acyl-CoA <=> 1-Acyl-sn-glycerol 3-phosphate + CoA (R00851, EC 2.3.1.15). Catalysed by glycerol-3-phosphate O-acyltransferase: MyAD_19255.
- 1-Acyl-sn-glycerol 3-phosphate => Phosphatidate. Phosphatidate + CoA <=> 1-Acyl-sn-glycerol 3-phosphate + Acyl-CoA (R02241, EC 2.3.1.51). Catalysed by 1-acyl-sn-glycerol-3-phosphate acyltransferase: MyAD_17535.
- 1,2-Diacyl-sn-glycerol => Triacylglycerol. Triacylglycerol + CoA <=> 1,2-Diacyl-sn-glycerol + Acyl-CoA (R02251, EC 2.3.1.20). Catalysed by wax synthase / diacylglycerol O-acyltransferase: MyAD_02800, MyAD_05125, MyAD_08395, MyAD_14990, MyAD_17800, MyAD_19265, MyAD_23570; diacylglycerol O-acyltransferase / trehalose O-mycolyltransferase / mycolyltransferase Ag85: MyAD_00425, MyAD_00430, MyAD_09395, MyAD_11260, MyAD_14985, MyAD_15340.
- 1-Acylglycerol => Glycerol. 1-Acylglycerol + H2O <=> Glycerol + Fatty acid (R01351, EC 3.1.1.23). Catalysed by acylglycerol lipase: MyAD_01465.
- sn-Glycerol 3-phosphate => Glycerol. sn-Glycerol 3-phosphate + H2O <=> Glycerol + Orthophosphate (R00841, EC 3.1.3.21). Catalysed by glycerol-1-phosphatase: MyAD_16795.
- Glycerol => sn-Glycerol 3-phosphate. ATP + Glycerol <=> ADP + sn-Glycerol 3-phosphate (R00847, EC 2.7.1.30). Catalysed by glycerol kinase: glpK (MyAD_07055).
- 1,2-Diacyl-sn-glycerol => Phosphatidate. ATP + 1,2-Diacyl-sn-glycerol <=> ADP + Phosphatidate (R02240, EC 2.7.1.107). Catalysed by diacylglycerol kinase (ATP): MyAD_17990.
- D-Glyceraldehyde <=> D-Glycerate. D-Glyceraldehyde + NAD+ + H2O <=> D-Glycerate + NADH + H+ (R01752, EC 1.2.1.3). Catalysed by aldehyde dehydrogenase (NAD+): MyAD_01765, MyAD_02855, MyAD_04755, MyAD_13535, MyAD_15390, MyAD_16075, MyAD_23385.
- D-Glycerate => 2-Phospho-D-glycerate. D-Glycerate + ATP <=> 2-Phospho-D-glycerate + ADP (R08572, EC 2.7.1.165). Catalysed by glycerate 2-kinase: MyAD_11300, MyAD_12560, MyAD_17655.
- Glycerol <=> D-Glyceraldehyde. Glycerol + NADP+ <=> D-Glyceraldehyde + NADPH + H+ (R01041, EC 1.1.1.2). Catalysed by alcohol dehydrogenase (NADP+): MyAD_10160.
